Organism: Photobacterium gaetbulicola Gung47. Proteins placed by automatic annotation (unreviewed entries).

Sub-pathway: malonyl-CoA from acetyl-CoA
Step 1 of 1: biotin carboxylase (EC 6.3.4.14). Genes: H744_2c0105 (A0A0C5WKR3)
  N(6)-biotinyl-L-lysyl-[protein] + hydrogencarbonate + ATP = N(6)-carboxybiotinyl-L-lysyl-[protein] + ADP + phosphate + H(+) [RHEA:13501]
Step 1 of 1: acetyl-CoA carboxytransferase (EC 2.1.3.15). Genes: accA (H744_2c0939, A0A0C5WX37), accD (H744_2c2792, A0A0C5X278)
  N(6)-carboxybiotinyl-L-lysyl-[protein] + acetyl-CoA = N(6)-biotinyl-L-lysyl-[protein] + malonyl-CoA [RHEA:54728]

Pathway: malonyl-CoA biosynthesis (lipid metabolism) in Photobacterium gaetbulicola Gung47.
